Organism: Sharpea azabuensis. Proteins placed by automatic annotation (unreviewed entries).

Sub-pathway: CoA from (R)-pantothenate
Step 1 of 5: pantothenate kinase (EC 2.7.1.33). Genes: coaX (SAMN04487834_10786, A0A1H6X0V0)
  (R)-pantothenate + ATP = (R)-4'-phosphopantothenate + ADP + H(+) [RHEA:16373]
Step 3 of 5: phosphopantothenoylcysteine decarboxylase (EC 4.1.1.36); phosphopantothenate--cysteine ligase (CTP) (EC 6.3.2.5). Genes: coaBC (SAMN04487834_10787, A0A1H6X0N8)
  N-[(R)-4-phosphopantothenoyl]-L-cysteine + H(+) = (R)-4'-phosphopantetheine + CO2 [RHEA:16793]
  (R)-4'-phosphopantothenate + L-cysteine + CTP = N-[(R)-4-phosphopantothenoyl]-L-cysteine + CMP + diphosphate + H(+) [RHEA:19397]
Step 4 of 5: pantetheine-phosphate adenylyltransferase (EC 2.7.7.3). Genes: coaD (SAMN04487834_101015, A0A1H6RMT7)
  (R)-4'-phosphopantetheine + ATP + H(+) = 3'-dephospho-CoA + diphosphate [RHEA:19801]
Step 5 of 5: dephospho-CoA kinase (EC 2.7.1.24). Genes: coaE (SAMN04487834_103313, A0A1H6UFT8)
  3'-dephospho-CoA + ATP = ADP + CoA + H(+) [RHEA:18245]

Pathway: coenzyme A biosynthesis (cofactor biosynthesis) in Sharpea azabuensis.
